Organism: Cucumis sativus L.
Source: MapMan bin assignment (PLAZA 5.0)

Genes assigned to this bin (1):
- CsaV3_6G017310

MapMan bin: RNA processing > organelle machinery > RNA modification > C-to-U RNA editing > PPR-type RNA editing factor activities > RNA editing factor (REME2/PGL1)
Identifier: 16.11.3.3.4.24
Parent bin: RNA processing > organelle machinery > RNA modification > C-to-U RNA editing > PPR-type RNA editing factor activities
